1-deoxy-D-xylulose 5-phosphate biosynthesis in Flavobacterium cheniae

Class: Metabolic intermediate biosynthesis. Proteins placed by automatic annotation (unreviewed entries).

Sub-pathway: 1-deoxy-D-xylulose 5-phosphate from D-glyceraldehyde 3-phosphate and pyruvate
Step 1 of 1: 1-deoxy-D-xylulose-5-phosphate synthase (EC 2.2.1.7). Genes: dxs (IP97_01775, A0A562KFS9)
  D-glyceraldehyde 3-phosphate + pyruvate + H(+) = 1-deoxy-D-xylulose 5-phosphate + CO2 [RHEA:12605]
